A KEGG organism pathway
Organism: Candidatus Thiothrix singaporensis (Prokaryotes > Bacteria > other Gammaproteobacteria > Thiothrix)
The steps and any description are KEGG's general ones. This genome's genes are matched to them by orthology.

## Genes
* HZT40_22610: undecaprenyl-phosphate alpha-N-acetylglucosaminyl 1-phosphate transferase [K02851; EC 2.7.8.33, 2.7.8.35]
* wecA (HZT40_13605): UDP-N-acetylglucosamine--undecaprenyl-phosphate N-acetylglucosaminephosphotransferase [K02851; EC 2.7.8.33, 2.7.8.35]

The pathway described above: O-Antigen repeat unit biosynthesis - Candidatus Thiothrix singaporensis
KEGG pathway this00542
Class: Metabolism > Glycan biosynthesis and metabolism

O-antigen is a repetitive glycan polymer synthesized as the most variable part in the lipopolysaccharide (LPS) biosynthesis (map00541). Structural diversity of O-antigen repeat units results from genetic diversity as summarized here for completely sequenced Escherichia coli genomes, many of which are for pathogenic strains.
